DTDP-L-rhamnose biosynthesis in Alishewanella jeotgali KCTC 22429

Class: Carbohydrate biosynthesis. Proteins placed by automatic annotation (unreviewed entries).

Member: dTDP-4-dehydrorhamnose 3,5-epimerase (EC 5.1.3.13). Genes: AJE_02486 (H3ZAZ4)
  dTDP-4-dehydro-6-deoxy-alpha-D-glucose = dTDP-4-dehydro-beta-L-rhamnose [RHEA:16969]
Member: dTDP-4-dehydrorhamnose reductase (EC 1.1.1.133). Genes: AJE_02496 (H3ZAZ6)
  dTDP-beta-L-rhamnose + NADP(+) = dTDP-4-dehydro-beta-L-rhamnose + NADPH + H(+) [RHEA:21796]
